L-ornithine biosynthesis I

Organism: Citrus sinensis
Source: SweetorangeCyc enzyme list, placed on PMN pathways by enzyme name (computationally predicted pathway/genome database)

Reaction steps:
1. acetyl-CoA + L-glutamate => N-acetyl-L-glutamate + coenzyme A + H+ (EC 2.3.1.1; N-ACETYLTRANSFER-RXN)
   enzyme: N-acetylglutamate synthase, encoded by ORANGE1.1G044311M.G, ORANGE1.1G006709M.G, ORANGE1.1G043366M.G, ORANGE1.1G012099M.G
2. N-acetyl-L-glutamate + ATP => N-acetylglutamyl-phosphate + ADP (EC 2.7.2.8; ACETYLGLUTKIN-RXN)
   enzyme: acetylglutamate kinase, encoded by ORANGE1.1G018330M.G
3. H+ + N-acetylglutamyl-phosphate + NADPH => N-acetyl-L-glutamate 5-semialdehyde + NADP+ + phosphate (EC 1.2.1.38; N-ACETYLGLUTPREDUCT-RXN)
   enzyme: N-acetylglutamylphosphate reductase, encoded by ORANGE1.1G015441M.G
4. L-glutamate + N-acetyl-L-glutamate 5-semialdehyde <=> N-acetyl-L-ornithine + 2-oxoglutarate (EC 2.6.1.11; ACETYLORNTRANSAM-RXN)
   enzyme: N-acetylornithine aminotransferase, encoded by ORANGE1.1G012363M.G
5. N-acetyl-L-ornithine + H2O => L-ornithine + acetate (EC 3.5.1.16; ACETYLORNDEACET-RXN)
   enzyme: acetylornithine deacetylase, encoded by ORANGE1.1G022579M.G

Genes (8): ORANGE1.1G044311M.G, ORANGE1.1G006709M.G, ORANGE1.1G043366M.G, ORANGE1.1G012099M.G, ORANGE1.1G018330M.G, ORANGE1.1G015441M.G, ORANGE1.1G012363M.G, ORANGE1.1G022579M.G

Identifier: GLUTORN-PWY
Pathway class: L-Ornithine Biosynthesis
Part of: L-arginine biosynthesis I (via L-ornithine)
Evidence in the reference record: experimental

Summary (from the reference record of this pathway):
The non-protein amino acid ornithine is an important precursor involved in the biosynthesis of several compounds including arginine and proline, and polyamines. In plants ornithine is believed to be synthesized from glutamate via acetylated intermediates [PMID 16122935]. Two alternative routes have been proposed, the liner pathway (depicted here), and the cyclic pathway (arginine biosynthesis II (acetyl cycle)). In the linear pathway, acetylornithine deacetylase (NAOD) is required for releasing ornithine from acetylornithine in the last step. NAOD activity has not been reported in plants however putative acetylornithine deacetlyase coding genes exist in plants [PMID 16122935].
